Organism: Burkholderia ambifaria AMMD. Proteins placed by automatic annotation (unreviewed entries).

Member: ethanolamine ammonia-lyase (EC 4.3.1.7). Genes: eutC (Bamb_0120, Q0BJJ2), eutB (Bamb_0119, Q0BJJ3)
  ethanolamine = acetaldehyde + NH4(+) [RHEA:15313]

Pathway: ethanolamine degradation (amine and polyamine degradation) in Burkholderia ambifaria AMMD.
